# Pinene, camphor and geraniol degradation - Streptomyces harbinensis
KEGG pathway shar00907
Organism: Streptomyces harbinensis (Prokaryotes > Bacteria > Actinomycetota > Streptomyces)
The steps and any description are KEGG's general ones. This genome's genes are matched to them by orthology.
Only part of this genome's gene assignments is listed here.
Class: Metabolism > Metabolism of terpenoids and polyketides

[Reactions]
3-Hydroxy-3-(4-methylpent-3-en-1-yl)glutaryl-CoA => 7-Methyl-3-oxo-6-octenoyl-CoA. 3-Hydroxy-3-(4-methylpent-3-en-1-yl)glutaryl-CoA <=> 7-Methyl-3-oxo-6-octenoyl-CoA + Acetate (R08090, EC 4.1.3.4). Catalysed by hydroxymethylglutaryl-CoA lyase: HUT13_18810.
7-Methyl-3-oxo-6-octenoyl-CoA => 5-Methylhex-4-enoyl-CoA. 7-Methyl-3-oxo-6-octenoyl-CoA + CoA <=> 5-Methylhex-4-enoyl-CoA + Acetyl-CoA (R08091, EC 2.3.1.16). Catalysed by acetyl-CoA acyltransferase: HUT13_23295.
(2E)-5-Methylhexa-2,4-dienoyl-CoA => 3-Hydroxy-5-methylhex-4-enoyl-CoA. (2E)-5-Methylhexa-2,4-dienoyl-CoA + H2O <=> 3-Hydroxy-5-methylhex-4-enoyl-CoA (R08093, EC 4.2.1.17). Catalysed by enoyl-CoA hydratase: HUT13_21170.
5-Methyl-3-oxo-4-hexenoyl-CoA => 3-Methylcrotonyl-CoA. 5-Methyl-3-oxo-4-hexenoyl-CoA + CoA <=> 3-Methylcrotonyl-CoA + Acetyl-CoA (R08095, EC 2.3.1.16). Catalysed by acetyl-CoA acyltransferase: HUT13_23295.
cis-2-Methyl-5-isopropylhexa-2,5-dienoyl-CoA => 3-Hydroxy-2,6-dimethyl-5-methylene-heptanoyl-CoA. cis-2-Methyl-5-isopropylhexa-2,5-dienoyl-CoA + H2O <=> 3-Hydroxy-2,6-dimethyl-5-methylene-heptanoyl-CoA (R06411, EC 4.2.1.17). Catalysed by enoyl-CoA hydratase: HUT13_21170.
trans-2-Methyl-5-isopropylhexa-2,5-dienoyl-CoA => 3-Hydroxy-2,6-dimethyl-5-methylene-heptanoyl-CoA. trans-2-Methyl-5-isopropylhexa-2,5-dienoyl-CoA + H2O <=> 3-Hydroxy-2,6-dimethyl-5-methylene-heptanoyl-CoA (R06412, EC 4.2.1.17). Catalysed by enoyl-CoA hydratase: HUT13_21170.
